L-methionine biosynthesis via de novo pathway in Brucella suis 1330

Class: Amino-acid biosynthesis. Proteins placed by automatic annotation (unreviewed entries).

Sub-pathway: L-homocysteine from O-succinyl-L-homoserine
Step 1 of 1. Genes: metZ (BS1330_I0306, A0A0H3G9Y7)
  O-succinyl-L-homoserine + hydrogen sulfide = L-homocysteine + succinate [RHEA:27826]

Sub-pathway: L-homoserine from L-aspartate
Step 1 of 3: aspartate kinase (EC 2.7.2.4). Genes: BS1330_I1865 (A0A0H3G8R4)
  L-aspartate + ATP = 4-phospho-L-aspartate + ADP [RHEA:23776]
Step 2 of 3: aspartate-semialdehyde dehydrogenase (EC 1.2.1.11). Genes: asd (BS1330_II0880, A0A0H3G7Z7)
  L-aspartate 4-semialdehyde + phosphate + NADP(+) = 4-phospho-L-aspartate + NADPH + H(+) [RHEA:24284]

Sub-pathway: L-methionine from L-homocysteine (MetH route)
Step 1 of 1: methionine synthase (EC 2.1.1.13). Genes: metH (BS1330_I0188, A0A0H3G5I3)
  (6S)-5-methyl-5,6,7,8-tetrahydrofolate + L-homocysteine = (6S)-5,6,7,8-tetrahydrofolate + L-methionine [RHEA:11172]

Not placed at a step:
Other members. Genes: hom (BS1330_I1270, A0A0H3G7F0)
